Aminoacyl-tRNA biosynthesis - Xanthomonas vasicola pv. vasculorum
KEGG pathway xva00970
Organism: Xanthomonas vasicola pv. vasculorum (Prokaryotes > Bacteria > other Gammaproteobacteria > Xanthomonas)
Genes are placed on KEGG's reference pathway by orthology. The organism may not use every step.
Class: Genetic Information Processing > Translation

Reactions
* L-Tyrosine => L-Tyrosyl-tRNA(Tyr). ATP + L-Tyrosine + tRNA(Tyr) <=> AMP + Diphosphate + L-Tyrosyl-tRNA(Tyr) (R02918, EC 6.1.1.1). Catalysed by tyrosyl-tRNA synthetase: C7V42_20040.
* L-Alanine => L-Alanyl-tRNA. ATP + L-Alanine + tRNA(Ala) <=> AMP + Diphosphate + L-Alanyl-tRNA (R03038, EC 6.1.1.7). Catalysed by alanyl-tRNA synthetase: C7V42_13275.
* L-Arginine => L-Arginyl-tRNA(Arg). ATP + L-Arginine + tRNA(Arg) <=> AMP + Diphosphate + L-Arginyl-tRNA(Arg) (R03646, EC 6.1.1.19). Catalysed by arginyl-tRNA synthetase: C7V42_20140.
* L-Asparagine => L-Asparaginyl-tRNA(Asn). ATP + L-Asparagine + tRNA(Asn) <=> AMP + Diphosphate + L-Asparaginyl-tRNA(Asn) (R03648, EC 6.1.1.22). Catalysed by asparaginyl-tRNA synthetase: C7V42_08705.
* L-Asparaginyl-tRNA(Asn) => L-Aspartyl-tRNA(Asn). L-Asparaginyl-tRNA(Asn) + L-Glutamate + Orthophosphate + ADP <=> L-Aspartyl-tRNA(Asn) + L-Glutamine + ATP + H2O (R04212, EC 6.3.5.6). Catalysed by aspartyl-tRNA(Asn)/glutamyl-tRNA(Gln) amidotransferase subunit A: C7V42_01435.
* L-Cysteine => L-Cysteinyl-tRNA(Cys). ATP + L-Cysteine + tRNA(Cys) <=> AMP + Diphosphate + L-Cysteinyl-tRNA(Cys) (R03650, EC 6.1.1.16). Catalysed by cysteinyl-tRNA synthetase: C7V42_10375.
* L-Glutamine => Glutaminyl-tRNA. ATP + L-Glutamine + tRNA(Gln) <=> AMP + Diphosphate + Glutaminyl-tRNA (R03652, EC 6.1.1.18). Catalysed by glutaminyl-tRNA synthetase: C7V42_04835.
* Glutaminyl-tRNA => L-Glutamyl-tRNA(Gln). Glutaminyl-tRNA + L-Glutamate + Orthophosphate + ADP <=> L-Glutamyl-tRNA(Gln) + L-Glutamine + ATP + H2O (R03905, EC 6.3.5.7). Catalysed by aspartyl-tRNA(Asn)/glutamyl-tRNA(Gln) amidotransferase subunit A: C7V42_01435.
* Glycine => Glycyl-tRNA(Gly). ATP + Glycine + tRNA(Gly) <=> AMP + Diphosphate + Glycyl-tRNA(Gly) (R03654, EC 6.1.1.14). Catalysed by glycyl-tRNA synthetase alpha chain: glyQ (C7V42_21495); glycyl-tRNA synthetase beta chain: C7V42_21490.
* L-Histidine => L-Histidyl-tRNA(His). ATP + L-Histidine + tRNA(His) <=> AMP + Diphosphate + L-Histidyl-tRNA(His) (R03655, EC 6.1.1.21). Catalysed by histidyl-tRNA synthetase: C7V42_12845.
* L-Isoleucine => L-Isoleucyl-tRNA(Ile). ATP + L-Isoleucine + tRNA(Ile) <=> AMP + Diphosphate + L-Isoleucyl-tRNA(Ile) (R03656, EC 6.1.1.5). Catalysed by isoleucyl-tRNA synthetase: C7V42_06795.
* L-Leucine => L-Leucyl-tRNA. ATP + L-Leucine + tRNA(Leu) <=> AMP + Diphosphate + L-Leucyl-tRNA (R03657, EC 6.1.1.4). Catalysed by leucyl-tRNA synthetase: C7V42_14215.
* L-Lysine => L-Lysyl-tRNA. ATP + L-Lysine + tRNA(Lys) <=> AMP + Diphosphate + L-Lysyl-tRNA (R03658, EC 6.1.1.6). Catalysed by lysyl-tRNA synthetase, class II: lysS (C7V42_12610).
* L-Methionine => L-Methionyl-tRNA. ATP + L-Methionine + tRNA(Met) <=> AMP + Diphosphate + L-Methionyl-tRNA (R03659, EC 6.1.1.10). Catalysed by methionyl-tRNA synthetase: C7V42_07540.
* L-Methionyl-tRNA + 10-Formyltetrahydrofolate <=> Tetrahydrofolate + N-Formylmethionyl-tRNA (R03940, EC 2.1.2.9). Catalysed by methionyl-tRNA formyltransferase: C7V42_19530.
* L-Phenylalanine => L-Phenylalanyl-tRNA(Phe). ATP + L-Phenylalanine + tRNA(Phe) <=> AMP + Diphosphate + L-Phenylalanyl-tRNA(Phe) (R03660, EC 6.1.1.20). Catalysed by phenylalanyl-tRNA synthetase alpha chain: C7V42_09220; phenylalanyl-tRNA synthetase beta chain: C7V42_09225.
* L-Proline => L-Prolyl-tRNA(Pro). ATP + L-Proline + tRNA(Pro) <=> AMP + Diphosphate + L-Prolyl-tRNA(Pro) (R03661, EC 6.1.1.15). Catalysed by prolyl-tRNA synthetase: C7V42_18285.
* L-Serine => L-Seryl-tRNA(Ser). ATP + L-Serine + tRNA(Ser) <=> AMP + Diphosphate + L-Seryl-tRNA(Ser) (R03662, EC 6.1.1.11). Catalysed by seryl-tRNA synthetase: C7V42_08890.
* L-Threonine => L-Threonyl-tRNA(Thr). ATP + L-Threonine + tRNA(Thr) <=> AMP + Diphosphate + L-Threonyl-tRNA(Thr) (R03663, EC 6.1.1.3). Catalysed by threonyl-tRNA synthetase: C7V42_09200.
* L-Tryptophan => L-Tryptophanyl-tRNA(Trp). ATP + L-Tryptophan + tRNA(Trp) <=> AMP + Diphosphate + L-Tryptophanyl-tRNA(Trp) (R03664, EC 6.1.1.2). Catalysed by tryptophanyl-tRNA synthetase: C7V42_20445.
* L-Valine => L-Valyl-tRNA(Val). ATP + L-Valine + tRNA(Val) <=> AMP + Diphosphate + L-Valyl-tRNA(Val) (R03665, EC 6.1.1.9). Catalysed by valyl-tRNA synthetase: C7V42_03890.
* L-Aspartate => L-Aspartyl-tRNA(Asp). tRNA(Asp) + L-Aspartate + ATP <=> L-Aspartyl-tRNA(Asp) + Diphosphate + AMP (R05577, EC 6.1.1.12). Catalysed by aspartyl-tRNA synthetase: C7V42_16150.
* L-Glutamate => L-Glutamyl-tRNA(Glu). tRNA(Glu) + L-Glutamate + ATP <=> L-Glutamyl-tRNA(Glu) + Diphosphate + AMP (R05578, EC 6.1.1.17). Catalysed by glutamyl-tRNA synthetase: C7V42_14610.
* L-Serine => L-Seryl-tRNA(Sec). ATP + L-Serine + tRNA(Sec) <=> AMP + Diphosphate + L-Seryl-tRNA(Sec) (R08218, EC 6.1.1.11). Catalysed by seryl-tRNA synthetase: C7V42_08890.

Other genes on the map
* C7V42_10065: tRNA-Ala [K14218]
* C7V42_11095: tRNA-Ala [K14218]
* C7V42_11105: tRNA-Ala [K14218]
* C7V42_20030: tRNA-Ala [K14218]
* C7V42_21870: tRNA-Ala [K14218]
* C7V42_01970: tRNA-Arg [K14219]
* C7V42_05670: tRNA-Arg [K14219]
* C7V42_12895: tRNA-Arg [K14219]
* C7V42_13230: tRNA-Arg [K14219]
* C7V42_13235: tRNA-Arg [K14219]
* C7V42_13555: tRNA-Asn [K14220]
* C7V42_05725: tRNA-Asp [K14221]
* C7V42_05730: tRNA-Asp [K14221]
* C7V42_11290: tRNA-Cys [K14222]
* C7V42_02550: tRNA-Gln [K14223]
* C7V42_05130: tRNA-Gln [K14223]
* C7V42_11090: tRNA-Glu [K14224]
* C7V42_11100: tRNA-Glu [K14224]
* C7V42_13045: tRNA-Glu [K14224]
* C7V42_05160: tRNA-Gly [K14225]
* C7V42_11285: tRNA-Gly [K14225]
* C7V42_11295: tRNA-Gly [K14225]
* C7V42_17000: tRNA-Gly [K14225]
* C7V42_05675: tRNA-His [K14226]
* C7V42_20025: tRNA-Ile [K14227]
* C7V42_21865: tRNA-Ile [K14227]
* C7V42_05690: tRNA-Leu [K14228]
* C7V42_07875: tRNA-Leu [K14228]
* C7V42_08470: tRNA-Leu [K14228]
* C7V42_11080: tRNA-Leu [K14228]
* C7V42_11300: tRNA-Leu [K14228]
* C7V42_13755: tRNA-Leu [K14228]
* C7V42_05680: tRNA-Lys [K14229]
* C7V42_16070: tRNA-Lys [K14229]
* C7V42_02555: tRNA-Met [K14230]
* C7V42_13680: tRNA-Met [K14230]
* C7V42_19460: tRNA-Met [K14230]
* C7V42_09370: tRNA-Phe [K14231]
* C7V42_05665: tRNA-Pro [K14232]
* C7V42_09240: tRNA-Pro [K14232]
* C7V42_10455: tRNA-Pro [K14232]
* C7V42_05775: tRNA-Ser [K14233]
* C7V42_05850: tRNA-Ser [K14233]
* C7V42_08905: tRNA-Ser [K14233]
* C7V42_13265: tRNA-Ser [K14233]
* C7V42_05165: tRNA-Thr [K14234]
* C7V42_06810: tRNA-Thr [K14234]
* C7V42_20500: tRNA-Thr [K14234]
* C7V42_05175: tRNA-Trp [K14235]
* C7V42_05155: tRNA-Tyr [K14236]
* C7V42_05720: tRNA-Val [K14237]
* C7V42_05970: tRNA-Val [K14237]
* C7V42_13540: tRNA-Val [K14237]
